Organism: Mycolicibacterium wolinskyi. Proteins placed by automatic annotation (unreviewed entries).

Other members. Genes: AFM11_35805 (A0A132PAU8), AFM11_35755 (A0A132PAV9), AFM11_35750 (A0A132PAW7), AFM11_33035 (A0A132PCB6), AFM11_31420 (A0A132PD56), AFM11_20630 (A0A132PIQ7), AFM11_20650 (A0A132PJI7), AFM11_20655 (A0A132PJR1)

Pathway: mycobactin biosynthesis (siderophore biosynthesis) in Mycolicibacterium wolinskyi.
